MapMan bin: Vesicle trafficking > ER export trafficking > protein cargo receptor activities > P24 GPI-anchor protein cargo receptor complex
Species: Elaeis guineensis
Database: MapMan bin assignment (PLAZA 5.0)
Identifier: 22.1.2.1
Parent bin: Vesicle trafficking > ER export trafficking > protein cargo receptor activities
Child terms with annotated genes: Vesicle trafficking > ER export trafficking > protein cargo receptor activities > P24 GPI-anchor protein cargo receptor complex > component p24-beta (6); Vesicle trafficking > ER export trafficking > protein cargo receptor activities > P24 GPI-anchor protein cargo receptor complex > component p24-delta (7)

Vesicle trafficking > ER export trafficking > protein cargo receptor activities > P24 GPI-anchor protein cargo receptor complex > component p24-beta (6):
- p5.00_sc00052_p0024
- p5.00_sc00124_p0006
- p5.00_sc00072_p0015
- p5.00_sc00127_p0082
- p5.00_sc00068_p0054
- p5.00_sc00261_p0006

Vesicle trafficking > ER export trafficking > protein cargo receptor activities > P24 GPI-anchor protein cargo receptor complex > component p24-delta (7):
p5.00_sc00101_p0064, p5.00_sc00011_p0139, p5.00_sc00054_p0153, p5.00_sc00001_p0862, p5.00_sc00054_p0154, p5.00_sc00149_p0037, p5.00_sc00007_p0160
